Organism: Pontibacillus yanchengensis Y32. Proteins placed by automatic annotation (unreviewed entries).

Sub-pathway: phosphatidylglycerol from CDP-diacylglycerol
Step 1 of 2: CDP-diacylglycerol--glycerol-3-phosphate 1-phosphatidyltransferase (EC 2.7.8.5). Genes: N782_04715 (A0A0A2TD86)
  a CDP-1,2-diacyl-sn-glycerol + sn-glycerol 3-phosphate = a 1,2-diacyl-sn-glycero-3-phospho-(1'-sn-glycero-3'-phosphate) + CMP + H(+) [RHEA:12593]

Pathway: phosphatidylglycerol biosynthesis (phospholipid metabolism) in Pontibacillus yanchengensis Y32.
